Organism: Rhodococcus gordoniae. Proteins placed by automatic annotation (unreviewed entries).

Sub-pathway: (S)-dihydroorotate from bicarbonate
Step 1 of 3: carbamoyl-phosphate synthase (glutamine-hydrolyzing) (EC 6.3.5.5); glutaminase (EC 3.5.1.2). Genes: carA (NCTC13296_00663, A0A379LXH6)
  hydrogencarbonate + L-glutamine + 2 ATP + H2O = carbamoyl phosphate + L-glutamate + 2 ADP + phosphate + 2 H(+) [RHEA:18633]
  L-glutamine + H2O = L-glutamate + NH4(+) [RHEA:15889]
Step 1 of 3: carbamoyl-phosphate synthase (glutamine-hydrolyzing) (EC 6.3.5.5); carbamoyl-phosphate synthase (ammonia) (EC 6.3.4.16). Genes: carB (NCTC13296_00664, A0A379LWF3)
  hydrogencarbonate + L-glutamine + 2 ATP + H2O = carbamoyl phosphate + L-glutamate + 2 ADP + phosphate + 2 H(+) [RHEA:18633]
  hydrogencarbonate + NH4(+) + 2 ATP = carbamoyl phosphate + 2 ADP + phosphate + 2 H(+) [RHEA:18029]
Step 2 of 3: aspartate carbamoyltransferase (EC 2.1.3.2). Genes: pyrB (NCTC13296_00660, A0A379LVD8)
  carbamoyl phosphate + L-aspartate = N-carbamoyl-L-aspartate + phosphate + H(+) [RHEA:20013]
Step 3 of 3: dihydroorotase (EC 3.5.2.3). Genes: pyrC_1 (NCTC13296_00661, A0A379LWX1)
  (S)-dihydroorotate + H2O = N-carbamoyl-L-aspartate + H(+) [RHEA:24296]

Sub-pathway: orotate from (S)-dihydroorotate (quinone route)
Step 1 of 1: dihydroorotate dehydrogenase (quinone) (EC 1.3.5.2). Genes: pyrD (NCTC13296_00768, A0A379LXR2)
  (S)-dihydroorotate + a quinone = orotate + a quinol [RHEA:30187]

Sub-pathway: UMP from orotate
Step 1 of 2: orotate phosphoribosyltransferase (EC 2.4.2.10). Genes: pyrE (NCTC13296_02193, A0A379LZ49)
  orotidine 5'-phosphate + diphosphate = orotate + 5-phospho-alpha-D-ribose 1-diphosphate [RHEA:10380]
Step 2 of 2: orotidine-5'-phosphate decarboxylase (EC 4.1.1.23). Genes: pyrF (NCTC13296_00665, A0A379LUZ0)
  orotidine 5'-phosphate + H(+) = UMP + CO2 [RHEA:11596]

Pathway: UMP biosynthesis via de novo pathway (pyrimidine metabolism) in Rhodococcus gordoniae.
